Protein translocation > nucleus > nucleocytoplasmic transport > nuclear pore complex (NPC) > central subcomplex > nucleoporin (NUP98)
Quercus lobata, MapMan bin assignment (PLAZA 5.0)

Identifier: 23.5.1.1.6.1
Parent bin: Protein translocation > nucleus > nucleocytoplasmic transport > nuclear pore complex (NPC) > central subcomplex

Genes assigned to this bin (1):
- LOC115975143 (nuclear pore complex protein NUP98A)
